# ABC transporters - Desulfosporosinus acidiphilus
KEGG pathway dai02010
Organism: Desulfosporosinus acidiphilus (Prokaryotes > Bacteria > Clostridia > Desulfosporosinus)
Derived from the reference map by orthology, which does not show that the pathway is active here.
Class: Environmental Information Processing > Membrane transport

The ATP-binding cassette (ABC) transporters form one of the largest known protein families, and are widespread in bacteria, archaea, and eukaryotes. They couple ATP hydrolysis to active transport of a wide variety of substrates such as ions, sugars, lipids, sterols, peptides, proteins, and drugs. The structure of a prokaryotic ABC transporter usually consists of three components; typically two integral membrane proteins each having six transmembrane segments, two peripheral proteins that bind and hydrolyze ATP, and a periplasmic (or lipoprotein) substrate-binding protein. Many of the genes for the three components form operons as in fact observed in many bacterial and archaeal genomes. On the other hand, in a typical eukaryotic ABC transporter, the membrane spanning protein and the ATP-binding protein are fused, forming a multi-domain protein with the membrane-spanning domain (MSD) and the nucleotide-binding domain (NBD).

Interactions and regulation (reference wiring, genes placed by orthology)
- Key: -> activation, -| inhibition, => induced expression, =| repressed expression, --- binding, -+- dissociation, ..> indirect effect, -/- lost interaction, ... state change.
- Orthophosphate is linked to the complex of Desaci_3220 [pstB] + Desaci_3221 [pstA] + Desaci_3222 [pstC] + Desaci_3223 [pstS] (relation type not given)
- Molybdate/Tungstate is linked to Desaci_0564 [wtpA] (relation type not given)
- L-Glutamine is linked to the complex of Desaci_4608 [glnQ] + Desaci_4609 [glnP] + Desaci_4610 [glnH] (relation type not given)
- Orthophosphoric monoester is linked to the complex of Desaci_1736 [phnC] + Desaci_1737 [phnE]/Desaci_1738 [phnE] + Desaci_1735 [phnD] (relation type not given)
- Lipopolysaccharide is linked to the complex of Desaci_4418 [wzt] + Desaci_4419 [wzm] (relation type not given)
- Alkanesulfonate is linked to the complex of Desaci_0758 [ssuB] + Desaci_0759 [ssuC] + Desaci_0760 [ssuA] (relation type not given)
- Fe3+ is linked to the complex of Desaci_4168 [afuC] + Desaci_4169 [afuB] + Desaci_4170 [afuA] (relation type not given)
- Molybdate is linked to the complex of Desaci_4022 [modC]/Desaci_4024 [modC] + Desaci_4023 [modB]/Desaci_4025 [modB] + Desaci_4021 [modA]/Desaci_4026 [modA] (relation type not given)
- Lipoprotein is linked to Desaci_4195 [lolD] (relation type not given)
- L-Valine/L-Leucine/L-Isoleucine is linked to the complex of Desaci_0974 [livF] group (Desaci_0974 [livF], Desaci_4506 [livF], Desaci_4704 [livF], Desaci_2712 [livF], Desaci_1171 [livF]) + Desaci_2713 [livG] group (Desaci_2713 [livG], Desaci_4507 [livG], Desaci_4705 [livG], Desaci_0975 [livG], Desaci_1170 [livG]) + Desaci_0976 [livM] group (Desaci_0976 [livM], Desaci_4508 [livM], Desaci_4706 [livM], Desaci_1169 [livM]) + Desaci_0977 [livH] group (Desaci_0977 [livH], Desaci_4509 [livH], Desaci_4707 [livH], Desaci_2714 [livH], Desaci_1168 [livH]) + Desaci_4510 [livK] group (Desaci_4510 [livK], Desaci_4708 [livK], Desaci_4709 [livK], Desaci_0978 [livK], Desaci_2715 [livK], Desaci_1167 [livK]) (relation type not given)
- Oligopeptide is linked to the complex of Desaci_2750 [oppF] + Desaci_2749 [oppD] + Desaci_2748 [oppC] + Desaci_2747 [oppB] + Desaci_3120 [oppA]/Desaci_2746 [oppA] (relation type not given)
- Adenosine/Inosine/Uridine is linked to the complex of Desaci_3150 [bmpA]/Desaci_3580 [bmpA] + Desaci_3147 [nupC]/Desaci_3577 [nupC] + Desaci_3149 [nupA]/Desaci_3579 [nupA] + Desaci_3148 [nupB]/Desaci_3578 [nupB] (relation type not given)
- D-Xylose is linked to Desaci_1029 [xylF] (relation type not given)
- AI-2/D-Ribose/D-Xylose is linked to the complex of Desaci_2773 [rbsA] + Desaci_2772 [rbsC] + Desaci_2771 [rbsB] (relation type not given)
- Cobalt ion is linked to the complex of Desaci_1527 [cbiQ]/Desaci_0208 [cbiQ] + Desaci_1525 [cbiM]/Desaci_0210 [cbiM] + Desaci_1528 [cbiO]/Desaci_0209 [cbiO] + Desaci_1526 [cbiN] (relation type not given)
- Nickel is linked to the complex of Desaci_1527 [cbiQ]/Desaci_0208 [cbiQ] + Desaci_1525 [cbiM]/Desaci_0210 [cbiM] + Desaci_1528 [cbiO]/Desaci_0209 [cbiO] (relation type not given)
- Biotin is linked to Desaci_0089 [bioY] (relation type not given)
- Biotin is linked to the complex of Desaci_2431 [ecfT]/Desaci_3408 [ecfT]/Desaci_0521 [ecfT] + Desaci_0089 [bioY] (relation type not given)

Genes
- Desaci_0564: ABC-type molybdate transport system, periplasmic component [K15495]
- Desaci_0760: ABC transporter, substrate-binding protein, aliphatic sulfonates family [K15553]
- Desaci_0759: ABC-type nitrate/sulfonate/bicarbonate transport system, permease component [K15554]
- Desaci_0758: ABC-type nitrate/sulfonate/bicarbonate transport system, ATPase component [K15555; EC 7.6.2.14]
- Desaci_4021: molybdenum ABC transporter, periplasmic molybdate-binding protein [K02020]
- Desaci_4026: molybdenum ABC transporter, periplasmic molybdate-binding protein [K02020]
- Desaci_4023: molybdate ABC transporter, permease protein [K02018]
- Desaci_4025: molybdate ABC transporter, permease protein [K02018]
- Desaci_4022: ABC-type sulfate/molybdate transport systems, ATPase component [K02017; EC 7.3.2.5]
- Desaci_4024: ABC-type spermidine/putrescine transport system, ATPase component [K02017; EC 7.3.2.5]
- Desaci_4170: ABC-type Fe3+ transport system, periplasmic component [K02012]
- Desaci_4169: ABC-type Fe3+ transport system, permease component [K02011]
- Desaci_4168: ABC-type spermidine/putrescine transport system, ATPase component [K02010; EC 7.2.2.7]
- Desaci_1030: monosaccharide ABC transporter substrate-binding protein, CUT2 family [K10546]
- Desaci_1045: ABC-type xylose transport system, periplasmic component [K10546]
- Desaci_1032: ABC-type xylose transport system, permease component [K10547]
- Desaci_1047: ABC-type xylose transport system, permease component [K10547]
- Desaci_1031: ABC-type sugar transport system, ATPase component [K10548; EC 7.5.2.-]
- Desaci_1046: ABC-type sugar transport system, ATPase component [K10548; EC 7.5.2.-]
- Desaci_3150: putative ABC-type transport system, periplasmic component/surface lipoprotein [K07335]
- Desaci_3580: putative ABC-type transport system, periplasmic component/surface lipoprotein [K07335]
- Desaci_3148: ABC-type uncharacterized transport system, permease component [K23535]
- Desaci_3578: ABC-type uncharacterized transport system, permease component [K23535]
- Desaci_3147: putative ABC-type transport system, permease component [K23536]
- Desaci_3577: putative ABC-type transport system, permease component [K23536]
- Desaci_3149: ATPase component of uncharacterized ABC-type transporter [K23537]
- Desaci_3579: ATPase component of uncharacterized ABC-type transporter [K23537]
- Desaci_2771: ABC-type sugar transport system, periplasmic component [K10439]
- Desaci_2772: permease component of ribose/xylose/arabinose/galactoside ABC-type transporters [K10440]
- Desaci_2773: monosaccharide ABC transporter ATP-binding protein, CUT2 family [K10441; EC 7.5.2.7]
- Desaci_2774: ABC-type ribose transport system, auxiliary component [K06726; EC 5.4.99.62]
- Desaci_1029: ABC-type xylose transport system, periplasmic component [K10543]
- Desaci_3223: phosphate ABC transporter substrate-binding protein, PhoT family [K02040]
- Desaci_3222: phosphate ABC transporter membrane protein 1, PhoT family [K02037]
- Desaci_3221: phosphate ABC transporter membrane protein 2, PhoT family [K02038]
- Desaci_3220: phosphate ABC transporter ATP-binding protein, PhoT family [K02036; EC 7.3.2.1]
- Desaci_1735: ABC-type phosphate/phosphonate transport system, periplasmic component [K02044]
- Desaci_1737: ABC-type phosphate/phosphonate transport system, permease component [K02042]
- Desaci_1738: ABC-type phosphate/phosphonate transport system, permease component [K02042]
- Desaci_1736: phosphonate ABC transporter, ATP-binding protein [K02041; EC 7.3.2.2]
- Desaci_4610: amino acid ABC transporter substrate-binding protein, PAAT family [K10036]
- Desaci_4609: amino acid ABC transporter membrane protein, PAAT family [K10037]
- Desaci_4608: amino acid ABC transporter ATP-binding protein, PAAT family [K10038; EC 7.4.2.1]
- Desaci_4510: ABC-type branched-chain amino acid transport system, periplasmic component [K01999]
- Desaci_4708: amino acid/amide ABC transporter substrate-binding protein, HAAT family [K01999]
- Desaci_4709: amino acid/amide ABC transporter substrate-binding protein, HAAT family [K01999]
- Desaci_0978: amino acid/amide ABC transporter substrate-binding protein, HAAT family [K01999]
- Desaci_2715: amino acid/amide ABC transporter substrate-binding protein, HAAT family [K01999]
- Desaci_1167: ABC-type branched-chain amino acid transport system, periplasmic component [K01999]
- Desaci_0977: amino acid/amide ABC transporter membrane protein 1, HAAT family [K01997]
- Desaci_4509: branched-chain amino acid ABC-type transport system, permease component [K01997]
- Desaci_4707: amino acid/amide ABC transporter membrane protein 1, HAAT family [K01997]
- Desaci_2714: amino acid/amide ABC transporter membrane protein 1, HAAT family [K01997]
- Desaci_1168: branched-chain amino acid ABC-type transport system, permease component [K01997]
- Desaci_2713: amino acid/amide ABC transporter membrane protein 2, HAAT family, amino acid/amide ABC transporter ATP-binding protein 1, HAAT family [K01995]
- Desaci_0976: amino acid/amide ABC transporter membrane protein 2, HAAT family [K01998]
- Desaci_4508: ABC-type branched-chain amino acid transport system, permease component [K01998]
- Desaci_4706: amino acid/amide ABC transporter membrane protein 2, HAAT family [K01998]
- Desaci_1169: ABC-type branched-chain amino acid transport system, permease component [K01998]
- Desaci_4507: ABC-type branched-chain amino acid transport systems, ATPase component [K01995]
- Desaci_4705: amino acid/amide ABC transporter ATP-binding protein 1, HAAT family [K01995]
- Desaci_0975: amino acid/amide ABC transporter ATP-binding protein 1, HAAT family [K01995]
- Desaci_1170: amino acid/amide ABC transporter ATP-binding protein 1, HAAT family [K01995]
- Desaci_0974: amino acid/amide ABC transporter ATP-binding protein 2, HAAT family [K01996]
- Desaci_4506: ABC-type branched-chain amino acid transport systems, ATPase component [K01996]
- Desaci_4704: amino acid/amide ABC transporter ATP-binding protein 2, HAAT family [K01996]
- Desaci_2712: ABC-type branched-chain amino acid transport systems, ATPase component [K01996]
- Desaci_1171: ABC-type branched-chain amino acid transport systems, ATPase component [K01996]
- Desaci_3120: ABC-type oligopeptide transport system, periplasmic component [K15580]
- Desaci_2746: ABC-type oligopeptide transport system, periplasmic component [K15580]
- Desaci_2747: ABC-type dipeptide/oligopeptide/nickel transport system, permease component [K15581]
- Desaci_2748: ABC-type dipeptide/oligopeptide/nickel transport system, permease component [K15582]
- Desaci_2749: oligopeptide/dipeptide ABC transporter, ATP-binding protein [K15583]
- Desaci_2750: oligopeptide/dipeptide ABC transporter, ATP-binding protein [K10823]
- Desaci_1526: hypothetical protein [K02009]
- Desaci_1525: ABC-type Co2+ transport system, permease component [K02007]
- Desaci_0210: ABC-type Co2+ transport system, permease component [K02007]
- Desaci_1527: cobalt ABC transporter, permease protein CbiQ [K02008]
- Desaci_0208: cobalt ABC transporter, permease protein CbiQ [K02008]
- Desaci_1528: cobalt transport protein ATP-binding subunit [K02006]
- Desaci_0209: ABC-type cobalt transport system, ATPase component [K02006]
- Desaci_0089: hypothetical protein [K03523]
- Desaci_2431: ABC-type cobalt transport system, permease component CbiQ [K16785]
- Desaci_3408: ABC-type cobalt transport system, permease component CbiQ [K16785]
- Desaci_0521: ABC-type cobalt transport system, permease component CbiQ [K16785]
- Desaci_4419: ABC-type polysaccharide/polyol phosphate export systems, permease component [K09690]
- Desaci_4418: ABC-type polysaccharide/polyol phosphate transport system, ATPase component [K09691; EC 7.5.2.14]
- Desaci_4195: ABC-type antimicrobial peptide transport system, ATPase component [K09810; EC 7.6.2.-]
- Desaci_4596: cell division protein [K09811]
- Desaci_4597: cell division ATP-binding protein FtsE [K09812]
- Desaci_2398: ABC-type multidrug transport system, ATPase and permease component [K18889]
- Desaci_2399: ABC-type multidrug transport system, ATPase and permease component [K18890]
- Desaci_4481: ABC-type multidrug transport system, ATPase and permease component [K18887]
- Desaci_0726: ABC-type multidrug transport system, ATPase and permease component [K18887]
- Desaci_1703: ABC-type multidrug transport system, ATPase and permease component [K18887]
- Desaci_0727: ABC-type multidrug transport system, ATPase and permease component [K18888]
- Desaci_4480: ABC-type multidrug transport system, ATPase and permease component [K18888]
- Desaci_1704: ABC-type multidrug transport system, ATPase and permease component [K18888]
- Desaci_2365: cysteine export CydDC family ABC transporter permease subunit/ATP-binding protein CydC [K16012]
- Desaci_2364: cysteine export CydDC family ABC transporter permease subunit/ATP-binding protein CydD [K16013]
